Pentose phosphate pathway in Starkeya nomas

Class: Carbohydrate degradation. Proteins placed by automatic annotation (unreviewed entries).

Sub-pathway: D-ribose 5-phosphate from D-ribulose 5-phosphate (non-oxidative stage)
Step 1 of 1: ribose-5-phosphate isomerase (EC 5.3.1.6). Genes: rpiA (STARVERO_00991, A0A5S9NGS9)
  aldehydo-D-ribose 5-phosphate = D-ribulose 5-phosphate [RHEA:14657]

Sub-pathway: D-glyceraldehyde 3-phosphate and beta-D-fructose 6-phosphate from D-ribose 5-phosphate and D-xylulose 5-phosphate (non-oxidative stage)
Step 2 of 3: transaldolase (EC 2.2.1.2). Genes: talB (STARVERO_03979, A0A5S9Q2N6)
  D-sedoheptulose 7-phosphate + D-glyceraldehyde 3-phosphate = D-erythrose 4-phosphate + beta-D-fructose 6-phosphate [RHEA:17053]

Sub-pathway: D-ribulose 5-phosphate from D-glucose 6-phosphate (oxidative stage)
Step 1 of 3: glucose-6-phosphate dehydrogenase (NADP(+)) (EC 1.1.1.49); glucose-6-phosphate dehydrogenase [NAD(P)(+)] (EC 1.1.1.363). Genes: zwf_1 (STARVERO_03287, A0A5S9PNF2), zwf_2 (STARVERO_03854, A0A5S9Q0I6)
  D-glucose 6-phosphate + NADP(+) = 6-phospho-D-glucono-1,5-lactone + NADPH + H(+) [RHEA:15841]
Step 2 of 3: 6-phosphogluconolactonase (EC 3.1.1.31). Genes: pgl (STARVERO_03288, A0A5S9PPS1)
  6-phospho-D-glucono-1,5-lactone + H2O = 6-phospho-D-gluconate + H(+) [RHEA:12556]

Not placed at a step:
Other members. Genes: STARVERO_03855 (A0A5S9Q0R2)
